Organism: Flavobacterium supellecticarium. Proteins placed by automatic annotation (unreviewed entries).

Sub-pathway: (S)-tetrahydrodipicolinate from L-aspartate
Step 1 of 4: aspartate kinase (EC 2.7.2.4). Genes: E6C50_13465 (A0A4S3ZSV1)
  L-aspartate + ATP = 4-phospho-L-aspartate + ADP [RHEA:23776]
Step 1 of 4: aspartate kinase (EC 2.7.2.4); homoserine dehydrogenase (EC 1.1.1.3). Genes: thrA (E6C50_03125, A0A4S4A4I0)
  L-aspartate + ATP = 4-phospho-L-aspartate + ADP [RHEA:23776]
  L-homoserine + NAD(+) = L-aspartate 4-semialdehyde + NADH + H(+) [RHEA:15757]
  L-homoserine + NADP(+) = L-aspartate 4-semialdehyde + NADPH + H(+) [RHEA:15761]
Step 1 of 4: aspartate kinase (EC 2.7.2.4); homoserine dehydrogenase (EC 1.1.1.3). Genes: thrA (E6C50_12820, A0A4S3ZTT9)
  L-aspartate + ATP = 4-phospho-L-aspartate + ADP [RHEA:23776]
  L-homoserine + NADP(+) = L-aspartate 4-semialdehyde + NADPH + H(+) [RHEA:15761]
  L-homoserine + NAD(+) = L-aspartate 4-semialdehyde + NADH + H(+) [RHEA:15757]
Step 2 of 4: aspartate-semialdehyde dehydrogenase (EC 1.2.1.11). Genes: asd (E6C50_11705, A0A4S3ZUN4)
  L-aspartate 4-semialdehyde + phosphate + NADP(+) = 4-phospho-L-aspartate + NADPH + H(+) [RHEA:24284]
Step 3 of 4: 4-hydroxy-tetrahydrodipicolinate synthase (EC 4.3.3.7). Genes: dapA (E6C50_07235, A0A4S4A0X4)
  L-aspartate 4-semialdehyde + pyruvate = (2S,4S)-4-hydroxy-2,3,4,5-tetrahydrodipicolinate + H2O + H(+) [RHEA:34171]
Step 4 of 4: 4-hydroxy-tetrahydrodipicolinate reductase (EC 1.17.1.8). Genes: dapB (E6C50_11485, A0A4S3ZW63)
  (S)-2,3,4,5-tetrahydrodipicolinate + NADP(+) + H2O = (2S,4S)-4-hydroxy-2,3,4,5-tetrahydrodipicolinate + NADPH + H(+) [RHEA:35331]
  (S)-2,3,4,5-tetrahydrodipicolinate + NAD(+) + H2O = (2S,4S)-4-hydroxy-2,3,4,5-tetrahydrodipicolinate + NADH + H(+) [RHEA:35323]

Sub-pathway: DL-2,6-diaminopimelate from LL-2,6-diaminopimelate
Step 1 of 1: diaminopimelate epimerase (EC 5.1.1.7). Genes: dapF (E6C50_06185, A0A4S3ZZE7)
  (2S,6S)-2,6-diaminopimelate = meso-2,6-diaminopimelate [RHEA:15393]

Sub-pathway: L-lysine from DL-2,6-diaminopimelate
Step 1 of 1: diaminopimelate decarboxylase (EC 4.1.1.20). Genes: lysA (E6C50_07770, A0A4S4A046)
  meso-2,6-diaminopimelate + H(+) = L-lysine + CO2 [RHEA:15101]

Pathway: L-lysine biosynthesis via DAP pathway (amino-acid biosynthesis) in Flavobacterium supellecticarium.
